Lipid metabolism > glycerolipid metabolism > glycerolipid degradation > phospholipase activities > phospholipase C activities > phospholipase C (nPLC)
Glycine max, MapMan bin assignment (MapMan store resource 533)

Identifier: 5.2.10.2.3.1
Parent bin: Lipid metabolism > glycerolipid metabolism > glycerolipid degradation > phospholipase activities > phospholipase C activities

Genes assigned to this bin (9):
LOC100816313, glyma.15g188700, LOC100813744, LOC100789421, LOC100796378, LOC100778146, LOC100781490, LOC100786332, LOC100805391
